Menaquinone biosynthesis in Paraclostridium bifermentans DSM 14991

Genome GCF_019916025.1 (Clostridia); 3 of 12 orthologous groups present.

- MenH, 2-succinyl-6-hydroxy-2,4-cyclohexadiene-1-carboxylate synthase (COG0596; EC 4.2.99.20): KXZ80_RS07945 (WP_021432945.1, 277 aa), KXZ80_RS08730 (WP_021433096.1, 274 aa), KXZ80_RS09540 (WP_021433250.1, 293 aa)
  5-enolpyruvoyl-6-hydroxy-2-succinyl-cyclohex-3-ene-1-carboxylate = (1R,6R)-6-hydroxy-2-succinyl-cyclohexa-2,4-diene-1-carboxylate + pyruvate
- Add, 6-amino-6-deoxyfutalosine deaminase (COG1816; EC 3.5.4.40): KXZ80_RS07365 (WP_021432833.1, 331 aa)
  6-amino-6-deoxyfutalosine + H2O + H(+) = futalosine + NH4(+)
- MtnN, Futalosine hydrolase (COG0775; EC 3.2.2.26): KXZ80_RS06835 (WP_021432730.1, 226 aa), KXZ80_RS12970 (WP_021433859.1, 232 aa)
  futalosine + H2O = dehypoxanthine futalosine + hypoxanthine
Not found in this genome: MenF (COG1169), MenD (COG1165), MenC (COG1441), MenE/FadK (COG0318), MenB (COG0447), FadM (COG0824), MenA (COG1575), MqnA (COG1427), MqnD (COG2107)
